Organism: Physcomitrium patens
Source: MapMan bin assignment (MapMan store resource 542)

Genes assigned to this bin (3):
- pp3c18_20990v3.1
- pp3c1_5030v3.1
- pp3c7_16700v3.1

MapMan bin: RNA processing > mRNA silencing > miRNA pathway > miRNA degradation > methylated miRNA exoribonuclease (SDN)
Identifier: 16.5.2.3.4
Parent bin: RNA processing > mRNA silencing > miRNA pathway > miRNA degradation
